UDP-alpha-D-glucuronate biosynthesis in Cryobacterium tagatosivorans

Class: Nucleotide-sugar biosynthesis. Proteins placed by automatic annotation (unreviewed entries).

Sub-pathway: UDP-alpha-D-glucuronate from UDP-alpha-D-glucose
Step 1 of 1: UDP-glucose 6-dehydrogenase (EC 1.1.1.22). Genes: E3O23_14430 (A0A4V3I679)
  UDP-alpha-D-glucose + 2 NAD(+) + H2O = UDP-alpha-D-glucuronate + 2 NADH + 3 H(+) [RHEA:23596]
